L-methionine biosynthesis via salvage pathway in Debaryomyces fabryi

Class: Amino-acid biosynthesis. Proteins placed by automatic annotation (unreviewed entries).

Sub-pathway: S-methyl-5-thio-alpha-D-ribose 1-phosphate from S-methyl-5'-thioadenosine (phosphorylase route)
Step 1 of 1: S-methyl-5'-thioadenosine phosphorylase (EC 2.4.2.28). Genes: MEU1 (AC631_02869, A0A0V1PYN5)
  S-methyl-5'-thioadenosine + phosphate = 5-(methylsulfanyl)-alpha-D-ribose 1-phosphate + adenine [RHEA:11852]

Sub-pathway: L-methionine from S-methyl-5-thio-alpha-D-ribose 1-phosphate
Step 1 of 6: S-methyl-5-thioribose-1-phosphate isomerase (EC 5.3.1.23). Genes: MRI1 (AC631_05213, A0A0V1PS87)
  5-(methylsulfanyl)-alpha-D-ribose 1-phosphate = 5-(methylsulfanyl)-D-ribulose 1-phosphate [RHEA:19989]
Step 2 of 6: methylthioribulose 1-phosphate dehydratase (EC 4.2.1.109). Genes: MDE1 (AC631_00883, A0A0V1Q4T5)
  5-(methylsulfanyl)-D-ribulose 1-phosphate = 5-methylsulfanyl-2,3-dioxopentyl phosphate + H2O [RHEA:15549]
Step 3 of 6: acireductone synthase (EC 3.1.3.77). Genes: UTR4 (AC631_01201, A0A0V1Q3E7)
  5-methylsulfanyl-2,3-dioxopentyl phosphate + H2O = 1,2-dihydroxy-5-(methylsulfanyl)pent-1-en-3-one + phosphate [RHEA:21700]
Step 5 of 6: acireductone dioxygenase (Ni(2+)-requiring) (EC 1.13.11.53); acireductone dioxygenase (Fe(2+)-requiring) (EC 1.13.11.54). Genes: ADI1 (AC631_02763, A0A0V1PYY1)
  1,2-dihydroxy-5-(methylsulfanyl)pent-1-en-3-one + O2 = 3-(methylsulfanyl)propanoate + CO + formate + 2 H(+) [RHEA:14161]
  1,2-dihydroxy-5-(methylsulfanyl)pent-1-en-3-one + O2 = 4-methylsulfanyl-2-oxobutanoate + formate + 2 H(+) [RHEA:24504]
